L-cysteine biosynthesis in Mucilaginibacter hurinus

Class: Amino-acid biosynthesis. Proteins placed by automatic annotation (unreviewed entries).

Other members. Genes: DJ568_09780 (A0A367GPK2)
